Organism: Psychrobacter immobilis. Proteins placed by automatic annotation (unreviewed entries).

Sub-pathway: L-histidine from 5-phospho-alpha-D-ribose 1-diphosphate
Step 1 of 9: ATP phosphoribosyltransferase (EC 2.4.2.17). Genes: hisG (C8D84_1179, A0A2V1ZNY5)
  1-(5-phospho-beta-D-ribosyl)-ATP + diphosphate = 5-phospho-alpha-D-ribose 1-diphosphate + ATP [RHEA:18473]
Step 3 of 9: phosphoribosyl-AMP cyclohydrolase (EC 3.5.4.19); phosphoribosyl-ATP diphosphatase (EC 3.6.1.31). Genes: hisI (C8D84_11444, A0A2V1ZRR1)
  1-(5-phospho-beta-D-ribosyl)-5'-AMP + H2O = 1-(5-phospho-beta-D-ribosyl)-5-[(5-phospho-beta-D-ribosylamino)methylideneamino]imidazole-4-carboxamide [RHEA:20049]
  1-(5-phospho-beta-D-ribosyl)-ATP + H2O = 1-(5-phospho-beta-D-ribosyl)-5'-AMP + diphosphate + H(+) [RHEA:22828]
Step 4 of 9: 1-(5-phosphoribosyl)-5-[(5-phosphoribosylamino)methylideneamino]imidazole-4-carboxamide isomerase (EC 5.3.1.16). Genes: hisA (C8D84_1158, A0A2V1ZTJ1)
  1-(5-phospho-beta-D-ribosyl)-5-[(5-phospho-beta-D-ribosylamino)methylideneamino]imidazole-4-carboxamide = 5-[(5-phospho-1-deoxy-D-ribulos-1-ylimino)methylamino]-1-(5-phospho-beta-D-ribosyl)imidazole-4-carboxamide [RHEA:15469]
Step 5 of 9: imidazole glycerol-phosphate synthase (EC 4.3.2.10). Genes: hisF (C8D84_11360, A0A2V1ZVL2)
  5-[(5-phospho-1-deoxy-D-ribulos-1-ylimino)methylamino]-1-(5-phospho-beta-D-ribosyl)imidazole-4-carboxamide + L-glutamine = D-erythro-1-(imidazol-4-yl)glycerol 3-phosphate + 5-amino-1-(5-phospho-beta-D-ribosyl)imidazole-4-carboxamide + L-glutamate + H(+) [RHEA:24793]
Step 5 of 9: imidazole glycerol-phosphate synthase (EC 4.3.2.10); glutaminase (EC 3.5.1.2). Genes: hisH (C8D84_11528, A0A2V1ZTL1)
  5-[(5-phospho-1-deoxy-D-ribulos-1-ylimino)methylamino]-1-(5-phospho-beta-D-ribosyl)imidazole-4-carboxamide + L-glutamine = D-erythro-1-(imidazol-4-yl)glycerol 3-phosphate + 5-amino-1-(5-phospho-beta-D-ribosyl)imidazole-4-carboxamide + L-glutamate + H(+) [RHEA:24793]
  L-glutamine + H2O = L-glutamate + NH4(+) [RHEA:15889]
Step 6 of 9: imidazoleglycerol-phosphate dehydratase (EC 4.2.1.19). Genes: hisB (C8D84_11529, A0A2V1ZH71)
  D-erythro-1-(imidazol-4-yl)glycerol 3-phosphate = 3-(imidazol-4-yl)-2-oxopropyl phosphate + H2O [RHEA:11040]
Step 7 of 9: histidinol-phosphate transaminase (EC 2.6.1.9). Genes: hisC (C8D84_1228, A0A2V1ZLJ5), hisC (C8D84_1177, A0A2V1ZNV2)
  L-histidinol phosphate + 2-oxoglutarate = 3-(imidazol-4-yl)-2-oxopropyl phosphate + L-glutamate [RHEA:23744]
Step 9 of 9: histidinol dehydrogenase (EC 1.1.1.23). Genes: hisD (C8D84_1178, A0A2V1ZNV6)
  L-histidinol + 2 NAD(+) + H2O = L-histidine + 2 NADH + 3 H(+) [RHEA:20641]

Not placed at a step:
Other members. Genes: hisZ (C8D84_11066, A0A2V1ZNV1)

Pathway: L-histidine biosynthesis (amino-acid biosynthesis) in Psychrobacter immobilis.
